MapMan bin: Protein biosynthesis > ribosome biogenesis > small ribosomal subunit (SSU) > SSU proteome > component RPS7
Species: Saccharum spontaneum
Database: MapMan bin assignment (PLAZA 5.0)
Identifier: 17.1.3.1.8
Parent bin: Protein biosynthesis > ribosome biogenesis > small ribosomal subunit (SSU) > SSU proteome

Genes assigned to this bin (10):
Sspon.07G0010170-2B, Sspon.01G0016990-1A, Sspon.01G0016990-2C, Sspon.01G0016990-3D, Sspon.01G0052460-1C, Sspon.07G0010170-3D, Sspon.01G0016990-1T, Sspon.01G0017090-2C, Sspon.01G0052460-2D, Sspon.07G0010170-1A
